A KEGG organism pathway
Organism: Vibrio diabolicus (Prokaryotes > Bacteria > other Gammaproteobacteria > Vibrio)
The steps and any description are KEGG's general ones. This genome's genes are matched to them by orthology.

[Reactions]
Propenoyl-CoA <=> 3-Hydroxypropionyl-CoA. 3-Hydroxypropionyl-CoA <=> Propenoyl-CoA + H2O (R03045, EC 4.2.1.17). Catalysed by 3-hydroxyacyl-CoA dehydrogenase / enoyl-CoA hydratase / 3-hydroxybutyryl-CoA epimerase: AL552_19620; 3-hydroxyacyl-CoA dehydrogenase / enoyl-CoA hydratase / 3-hydroxybutyryl-CoA epimerase / enoyl-CoA isomerase: fadB (AL552_24270).
3-Oxopropanoate => Acetyl-CoA. 3-Oxopropanoate + CoA + NAD+ <=> Acetyl-CoA + CO2 + NADH + H+ (R00705, EC 1.2.1.18, 1.2.1.27). Catalysed by malonate-semialdehyde dehydrogenase (acetylating) / methylmalonate-semialdehyde dehydrogenase: mmsA (AL552_00085), mmsA (AL552_06000).
3-Oxopropanoate => Acetyl-CoA. 3-Oxopropanoate + CoA + NADP+ <=> Acetyl-CoA + CO2 + NADPH + H+ (R00706, EC 1.2.1.18). Catalysed by malonate-semialdehyde dehydrogenase (acetylating) / methylmalonate-semialdehyde dehydrogenase: mmsA.
beta-Alanine => Pantothenate. ATP + (R)-Pantoate + beta-Alanine <=> AMP + Diphosphate + Pantothenate (R02473, EC 6.3.2.1). Catalysed by pantoate--beta-alanine ligase: AL552_21180.
3-Aminopropanal => beta-Alanine. 3-Aminopropanal + NAD+ + H2O <=> beta-Alanine + NADH + H+ (R00904, EC 1.2.1.3). Catalysed by aldehyde dehydrogenase (NAD+): AL552_01520.
4-Aminobutyraldehyde => 4-Aminobutanoate. 4-Aminobutyraldehyde + NAD+ + H2O <=> 4-Aminobutanoate + NADH + H+ (R02549, EC 1.2.1.3). Catalysed by aldehyde dehydrogenase (NAD+): AL552_01520.

Name of this pathway: beta-Alanine metabolism - Vibrio diabolicus
KEGG pathway vdb00410
Class: Metabolism > Metabolism of other amino acids
